Organism: Pseudolysobacter antarcticus. Proteins placed by automatic annotation (unreviewed entries).

Sub-pathway: phenylpyruvate from prephenate
Step 1 of 1: prephenate dehydratase (EC 4.2.1.51); chorismate mutase (EC 5.4.99.5). Genes: pheA (ELE36_08200, A0A411HIX2)
  prephenate + H(+) = 3-phenylpyruvate + CO2 + H2O [RHEA:21648]
  chorismate = prephenate [RHEA:13897]

Pathway: L-phenylalanine biosynthesis (amino-acid biosynthesis) in Pseudolysobacter antarcticus.
